Pathway: Sulfur metabolism - Halobacillus salinarum
KEGG pathway hsan00920
Organism: Halobacillus salinarum (Prokaryotes > Bacteria > Bacilli > Halobacillus)
The steps and any description are KEGG's general ones. This genome's genes are matched to them by orthology.
Only part of this genome's gene assignments is listed here.
Class: Metabolism > Energy metabolism

[Assimilatory sulfate reduction, sulfate => H2S (module M00176, complete in this genome)]
(1) Sulfate <=> Adenylyl sulfate. ATP + Sulfate <=> Diphosphate + Adenylyl sulfate (R00529, EC 2.7.7.4). Catalysed by sulfate adenylyltransferase: sat (MUN89_05485), sat (MUN89_07185).
(2) Adenylyl sulfate => 3'-Phosphoadenylyl sulfate. ATP + Adenylyl sulfate <=> ADP + 3'-Phosphoadenylyl sulfate (R00509, EC 2.7.1.25). Catalysed by adenylylsulfate kinase: cysC (MUN89_05495), cysC (MUN89_07195).
(3) 3'-Phosphoadenylyl sulfate => Sulfite. Thioredoxin + 3'-Phosphoadenylyl sulfate <=> Thioredoxin disulfide + Sulfite + Adenosine 3',5'-bisphosphate (R02021, EC 1.8.4.8). Catalysed by phosphoadenosine phosphosulfate reductase: MUN89_12715, MUN89_21500.
(4) Sulfite <=> Hydrogen sulfide. Hydrogen sulfide + 3 NADP+ + 3 H2O <=> Sulfite + 3 NADPH + 3 H+ (R00858, EC 1.8.1.2). Catalysed by sulfite reductase (NADPH) flavoprotein alpha-component: MUN89_12720; sulfite reductase (NADPH) hemoprotein beta-component: cysI (MUN89_12725).

[Cysteine biosynthesis, serine => cysteine (module M00021, complete in this genome)]
(1) L-Serine => O-Acetyl-L-serine. L-Serine + Acetyl-CoA <=> O-Acetyl-L-serine + CoA (R00586, EC 2.3.1.30). Catalysed by serine O-acetyltransferase: cysE (MUN89_01255).
(2) O-Acetyl-L-serine + Hydrogen sulfide => L-Cysteine. O-Acetyl-L-serine + Hydrogen sulfide <=> L-Cysteine + Acetate (R00897, EC 2.5.1.47). Catalysed by cysteine synthase: cysK (MUN89_01405), cysK (MUN89_04390).

[Further reactions]
  Thiosulfate => Tetrathionate. 2 Thiosulfate + Decylubiquinone <=> Tetrathionate + Decylubiquinol (R07177, EC 1.8.5.2). Catalysed by thiosulfate dehydrogenase (quinone) large subunit: MUN89_17270.
  3'-Phosphoadenylyl sulfate => Adenylyl sulfate. 3'-Phosphoadenylyl sulfate + H2O <=> Adenylyl sulfate + Orthophosphate (R00508, EC 3.1.3.7). Catalysed by 3'(2'), 5'-bisphosphate nucleotidase: cysQ (MUN89_05500), cysQ (MUN89_07200); bifunctional oligoribonuclease and PAP phosphatase NrnA: MUN89_09715.
  O-Succinyl-L-homoserine + Hydrogen sulfide => Succinate + L-Homocysteine. O-Succinyl-L-homoserine + Hydrogen sulfide <=> L-Homocysteine + Succinate (R01288, EC 2.5.1.48). Catalysed by cystathionine gamma-synthase: MUN89_00410, MUN89_03895.
  L-Homocysteine => Hydrogen sulfide. L-Homocysteine + H2O <=> Hydrogen sulfide + Ammonia + 2-Oxobutanoate (R01283, EC 4.4.1.2). Catalysed by cystathionine gamma-lyase / homocysteine desulfhydrase: MUN89_17580.
  L-Homoserine => O-Succinyl-L-homoserine. Succinyl-CoA + L-Homoserine <=> CoA + O-Succinyl-L-homoserine (R01777, EC 2.3.1.46). Catalysed by homoserine O-acetyltransferase/O-succinyltransferase: MUN89_04500.

[Modules complete in this genome]
  Cysteine biosynthesis, serine => cysteine (M00021)
  Assimilatory sulfate reduction, sulfate => H2S (M00176)
